DUMP biosynthesis in Hirondellea gigas

Class: Pyrimidine metabolism. Proteins placed by automatic annotation (unreviewed entries).

Sub-pathway: dUMP from dCTP (dUTP route)
Step 2 of 2: dUTP diphosphatase (EC 3.6.1.23). Genes: A0A2R5L274, A0A6A7GAR1
  dUTP + H2O = dUMP + diphosphate + H(+) [RHEA:10248]
